A KEGG organism pathway
Organism: Betaproteobacteria bacterium GR16-43 (Prokaryotes > Bacteria > Betaproteobacteria > unclassified Betaproteobacteria)
Derived from the reference map by orthology, which does not show that the pathway is active here.

Reactions:
- Succinate + Quinone => Fumarate + Hydroquinone. Quinone + Succinate <=> Hydroquinone + Fumarate (R02164, EC 1.3.5.1). Catalysed by succinate dehydrogenase flavoprotein subunit: BWI17_17540; succinate dehydrogenase iron-sulfur subunit: sdhB (BWI17_17535); succinate dehydrogenase cytochrome b subunit: BWI17_17550; succinate dehydrogenase membrane anchor subunit: BWI17_17545.
- Ubiquinone + NADH + H+ => Ubiquinol + NAD+. Ubiquinone + NADH + H+ + 4 H+ <=> Ubiquinol + NAD+ + 4 H+ (R11945, EC 7.1.1.2). Catalysed by NADH-quinone oxidoreductase subunit A: BWI17_09985; NADH-quinone oxidoreductase subunit B: BWI17_09990; NADH-quinone oxidoreductase subunit C: BWI17_09995; NADH-quinone oxidoreductase subunit D: BWI17_10000; NADH-quinone oxidoreductase subunit E: BWI17_10010; NADH-quinone oxidoreductase subunit F: BWI17_10015; NADH-quinone oxidoreductase subunit G: BWI17_10020; NADH-quinone oxidoreductase subunit H: BWI17_10025; NADH-quinone oxidoreductase subunit I: BWI17_10030; NADH-quinone oxidoreductase subunit J: BWI17_10035; NADH-quinone oxidoreductase subunit K: BWI17_10040; NADH-quinone oxidoreductase subunit L: BWI17_10045; NADH-quinone oxidoreductase subunit M: BWI17_10050; NADH-quinone oxidoreductase subunit N: BWI17_10055.

Other genes on the map:
- BWI17_02425: NADH dehydrogenase [K03885; EC 1.6.5.9]
- BWI17_20615: FAD-dependent oxidoreductase [K03885; EC 1.6.5.9]
- BWI17_08690: ubiquinol-cytochrome c reductase iron-sulfur subunit [K00411; EC 7.1.1.8]
- BWI17_08695: cytochrome b [K00412]
- BWI17_08700: cytochrome c1 [K00413]
- BWI17_03355: protoheme IX farnesyltransferase [K02257; EC 2.5.1.141]
- BWI17_03375: cytochrome c oxidase subunit 3 [K02276; EC 7.1.1.9]
- BWI17_03390: cytochrome c oxidase subunit I [K02274; EC 7.1.1.9]
- BWI17_03395: cytochrome c oxidase subunit II [K02275; EC 7.1.1.9]
- BWI17_10200: hypothetical protein [K02275; EC 7.1.1.9]
- BWI17_03385: cytochrome c oxidase assembly protein [K02258]
- BWI17_20945: heme A synthase [K02259; EC 1.17.99.9]
- BWI17_20830: hypothetical protein [K00404; EC 7.1.1.9]
- BWI17_21825: cytochrome-c oxidase, cbb3-type subunit I [K00404; EC 7.1.1.9]
- BWI17_20835: cytochrome-c oxidase [K00405]
- BWI17_21820: cytochrome-c oxidase, cbb3-type subunit II [K00405]
- BWI17_21815: cbb3-type cytochrome C oxidase subunit 3 [K00407]
- BWI17_21810: cytochrome-c oxidase, cbb3-type subunit III [K00406]
- BWI17_00725: cytochrome ubiquinol oxidase subunit I [K00425; EC 7.1.1.7]
- BWI17_00730: cytochrome BD ubiquinol oxidase subunit II [K00426; EC 7.1.1.7]
- BWI17_04205: cytochrome C biogenesis protein CcsA [K08738]
- BWI17_10615: class I cytochrome c [K08738]
- BWI17_13475: hypothetical protein [K08738]
- BWI17_05380: F0F1 ATP synthase subunit alpha [K02111; EC 7.1.2.2, 7.2.2.1]
- BWI17_05390: F0F1 ATP synthase subunit beta [K02112; EC 7.1.2.2, 7.2.2.1]
- BWI17_05385: F0F1 ATP synthase subunit gamma [K02115]
- BWI17_05375: hypothetical protein [K02113]
- BWI17_05395: F0F1 ATP synthase subunit epsilon [K02114]
- BWI17_05360: F0F1 ATP synthase subunit A [K02108]
- BWI17_05370: F0F1 ATP synthase subunit B [K02109]
- BWI17_05365: ATP F0F1 synthase subunit C [K02110]
- BWI17_22440: inorganic pyrophosphatase [K01507; EC 3.6.1.1]
- BWI17_13970: polyphosphate kinase 1 [K00937; EC 2.7.4.1]

This pathway is Oxidative phosphorylation - Betaproteobacteria bacterium GR16-43.
KEGG pathway beba00190
Class: Metabolism > Energy metabolism

Modules complete in this genome:
- Cytochrome c oxidase, cbb3-type (M00156)
- NADH:quinone oxidoreductase, prokaryotes (M00144)
- Succinate dehydrogenase, prokaryotes (M00149)
- Cytochrome bc1 complex respiratory unit (M00151)
- Cytochrome c oxidase, prokaryotes (M00155)
- F-type ATPase, prokaryotes and chloroplasts (M00157)
